Organism: Chondromyces apiculatus DSM 436. Proteins placed by automatic annotation (unreviewed entries).

Member: demethylmenaquinone methyltransferase (EC 2.1.1.163). Genes: menG (CAP_8699, A0A017TG83)
  a 2-demethylmenaquinol + S-adenosyl-L-methionine = a menaquinol + S-adenosyl-L-homocysteine + H(+) [RHEA:42640]

Pathway: ubiquinone biosynthesis (cofactor biosynthesis) in Chondromyces apiculatus DSM 436.
